Organism: Carica papaya
Source: PlantRegMap (part 2 of 2)
Method: promoter scan with the factor's binding motif, no further support

Genes with the motif in their promoter, continued:
evm.TU.supercontig_3.97, evm.TU.supercontig_30.136, evm.TU.supercontig_30.141, evm.TU.supercontig_30.33, evm.TU.supercontig_30.34, evm.TU.supercontig_30.35, evm.TU.supercontig_30.51, evm.TU.supercontig_30.7, evm.TU.supercontig_30.94, evm.TU.supercontig_301.8, evm.TU.supercontig_3060.1, evm.TU.supercontig_31.40, evm.TU.supercontig_31.48, evm.TU.supercontig_31.49, evm.TU.supercontig_31.78, evm.TU.supercontig_31.8, evm.TU.supercontig_31.94, evm.TU.supercontig_312.3, evm.TU.supercontig_315.1, evm.TU.supercontig_317.6, evm.TU.supercontig_318.3, evm.TU.supercontig_318.7, evm.TU.supercontig_318.8, evm.TU.supercontig_3189.2, evm.TU.supercontig_32.136,
evm.TU.supercontig_32.139, evm.TU.supercontig_32.151, evm.TU.supercontig_32.152, evm.TU.supercontig_32.38, evm.TU.supercontig_32.42, evm.TU.supercontig_32.59, evm.TU.supercontig_328.1, evm.TU.supercontig_33.109, evm.TU.supercontig_33.12, evm.TU.supercontig_33.14, evm.TU.supercontig_33.16, evm.TU.supercontig_33.170, evm.TU.supercontig_33.18, evm.TU.supercontig_33.200, evm.TU.supercontig_33.204, evm.TU.supercontig_33.43, evm.TU.supercontig_33.44, evm.TU.supercontig_33.55, evm.TU.supercontig_333.5, evm.TU.supercontig_333.6, evm.TU.supercontig_333.7, evm.TU.supercontig_3387.2, evm.TU.supercontig_3389.1, evm.TU.supercontig_34.10, evm.TU.supercontig_34.102,
evm.TU.supercontig_34.142, evm.TU.supercontig_34.155, evm.TU.supercontig_34.159, evm.TU.supercontig_34.161, evm.TU.supercontig_34.167, evm.TU.supercontig_34.187, evm.TU.supercontig_34.206, evm.TU.supercontig_34.56, evm.TU.supercontig_34.71, evm.TU.supercontig_340.9, evm.TU.supercontig_343.3, evm.TU.supercontig_3451.1, evm.TU.supercontig_346.3, evm.TU.supercontig_35.15, evm.TU.supercontig_35.34, evm.TU.supercontig_35.62, evm.TU.supercontig_353.5, evm.TU.supercontig_357.8, evm.TU.supercontig_357.9, evm.TU.supercontig_36.131, evm.TU.supercontig_36.142, evm.TU.supercontig_36.147, evm.TU.supercontig_36.170, evm.TU.supercontig_36.179, evm.TU.supercontig_36.18,
evm.TU.supercontig_36.183, evm.TU.supercontig_36.191, evm.TU.supercontig_36.192, evm.TU.supercontig_36.207, evm.TU.supercontig_36.32, evm.TU.supercontig_36.43, evm.TU.supercontig_36.67, evm.TU.supercontig_366.2, evm.TU.supercontig_37.113, evm.TU.supercontig_37.121, evm.TU.supercontig_37.123, evm.TU.supercontig_37.127, evm.TU.supercontig_37.142, evm.TU.supercontig_37.171, evm.TU.supercontig_37.192, evm.TU.supercontig_37.195, evm.TU.supercontig_37.230, evm.TU.supercontig_37.56, evm.TU.supercontig_37.60, evm.TU.supercontig_37.61, evm.TU.supercontig_37.70, evm.TU.supercontig_37.72, evm.TU.supercontig_37.85, evm.TU.supercontig_37.99, evm.TU.supercontig_370.1,
evm.TU.supercontig_373.6, evm.TU.supercontig_373.9, evm.TU.supercontig_376.5, evm.TU.supercontig_376.7, evm.TU.supercontig_378.1, evm.TU.supercontig_3792.1, evm.TU.supercontig_38.11, evm.TU.supercontig_38.24, evm.TU.supercontig_38.92, evm.TU.supercontig_3863.1, evm.TU.supercontig_3887.1, evm.TU.supercontig_39.121, evm.TU.supercontig_39.29, evm.TU.supercontig_39.38, evm.TU.supercontig_39.39, evm.TU.supercontig_390.8, evm.TU.supercontig_3940.1, evm.TU.supercontig_3964.1, evm.TU.supercontig_4.127, evm.TU.supercontig_4.140, evm.TU.supercontig_4.148, evm.TU.supercontig_4.156, evm.TU.supercontig_4.168, evm.TU.supercontig_4.177, evm.TU.supercontig_4.178,
evm.TU.supercontig_40.20, evm.TU.supercontig_40.22, evm.TU.supercontig_40.27, evm.TU.supercontig_40.3, evm.TU.supercontig_40.60, evm.TU.supercontig_40.72, evm.TU.supercontig_40.96, evm.TU.supercontig_4022.1, evm.TU.supercontig_4056.1, evm.TU.supercontig_41.13, evm.TU.supercontig_41.14, evm.TU.supercontig_41.42, evm.TU.supercontig_41.56, evm.TU.supercontig_41.65, evm.TU.supercontig_41.83, evm.TU.supercontig_42.116, evm.TU.supercontig_42.121, evm.TU.supercontig_42.140, evm.TU.supercontig_42.17, evm.TU.supercontig_42.187, evm.TU.supercontig_42.92, evm.TU.supercontig_43.101, evm.TU.supercontig_43.109, evm.TU.supercontig_43.110, evm.TU.supercontig_43.120,
evm.TU.supercontig_43.138, evm.TU.supercontig_43.14, evm.TU.supercontig_43.35, evm.TU.supercontig_43.77, evm.TU.supercontig_43.80, evm.TU.supercontig_43.93, evm.TU.supercontig_44.118, evm.TU.supercontig_44.126, evm.TU.supercontig_44.61, evm.TU.supercontig_44.96, evm.TU.supercontig_444.5, evm.TU.supercontig_45.57, evm.TU.supercontig_452.1, evm.TU.supercontig_46.163, evm.TU.supercontig_46.164, evm.TU.supercontig_46.188, evm.TU.supercontig_46.25, evm.TU.supercontig_46.26, evm.TU.supercontig_46.45, evm.TU.supercontig_46.55, evm.TU.supercontig_46.62, evm.TU.supercontig_46.85, evm.TU.supercontig_46.95, evm.TU.supercontig_461.2, evm.TU.supercontig_464.1,
evm.TU.supercontig_468.2, evm.TU.supercontig_47.21, evm.TU.supercontig_47.29, evm.TU.supercontig_47.31, evm.TU.supercontig_47.37, evm.TU.supercontig_47.56, evm.TU.supercontig_47.65, evm.TU.supercontig_48.121, evm.TU.supercontig_48.150, evm.TU.supercontig_48.162, evm.TU.supercontig_48.185, evm.TU.supercontig_48.210, evm.TU.supercontig_48.3, evm.TU.supercontig_48.4, evm.TU.supercontig_48.68, evm.TU.supercontig_482.1, evm.TU.supercontig_488.2, evm.TU.supercontig_489.2, evm.TU.supercontig_49.136, evm.TU.supercontig_49.156, evm.TU.supercontig_49.166, evm.TU.supercontig_49.18, evm.TU.supercontig_49.43, evm.TU.supercontig_49.66, evm.TU.supercontig_49.68,
evm.TU.supercontig_49.94, evm.TU.supercontig_5.107, evm.TU.supercontig_5.116, evm.TU.supercontig_5.120, evm.TU.supercontig_5.128, evm.TU.supercontig_5.135, evm.TU.supercontig_5.157, evm.TU.supercontig_5.16, evm.TU.supercontig_5.172, evm.TU.supercontig_5.176, evm.TU.supercontig_5.183, evm.TU.supercontig_5.190, evm.TU.supercontig_5.195, evm.TU.supercontig_5.212, evm.TU.supercontig_5.218, evm.TU.supercontig_5.233, evm.TU.supercontig_5.237, evm.TU.supercontig_5.254, evm.TU.supercontig_5.285, evm.TU.supercontig_5.290, evm.TU.supercontig_5.304, evm.TU.supercontig_5.314, evm.TU.supercontig_5.317, evm.TU.supercontig_5.358, evm.TU.supercontig_5.51,
evm.TU.supercontig_5.90, evm.TU.supercontig_5.94, evm.TU.supercontig_50.123, evm.TU.supercontig_50.134, evm.TU.supercontig_50.159, evm.TU.supercontig_50.28, evm.TU.supercontig_50.57, evm.TU.supercontig_50.61, evm.TU.supercontig_51.112, evm.TU.supercontig_51.140, evm.TU.supercontig_51.158, evm.TU.supercontig_51.18, evm.TU.supercontig_51.21, evm.TU.supercontig_51.4, evm.TU.supercontig_513.2, evm.TU.supercontig_519.4, evm.TU.supercontig_52.101, evm.TU.supercontig_52.116, evm.TU.supercontig_52.42, evm.TU.supercontig_52.53, evm.TU.supercontig_52.57, evm.TU.supercontig_52.59, evm.TU.supercontig_52.73, evm.TU.supercontig_52.86, evm.TU.supercontig_524.1,
evm.TU.supercontig_53.138, evm.TU.supercontig_53.144, evm.TU.supercontig_53.164, evm.TU.supercontig_53.2, evm.TU.supercontig_53.27, evm.TU.supercontig_53.45, evm.TU.supercontig_53.48, evm.TU.supercontig_53.59, evm.TU.supercontig_53.82, evm.TU.supercontig_53.99, evm.TU.supercontig_54.12, evm.TU.supercontig_54.20, evm.TU.supercontig_54.43, evm.TU.supercontig_54.69, evm.TU.supercontig_55.111, evm.TU.supercontig_55.120, evm.TU.supercontig_55.134, evm.TU.supercontig_55.135, evm.TU.supercontig_55.150, evm.TU.supercontig_55.157, evm.TU.supercontig_55.159, evm.TU.supercontig_55.163, evm.TU.supercontig_55.172, evm.TU.supercontig_55.178, evm.TU.supercontig_55.25,
evm.TU.supercontig_55.42, evm.TU.supercontig_55.43, evm.TU.supercontig_55.56, evm.TU.supercontig_55.59, evm.TU.supercontig_55.61, evm.TU.supercontig_55.64, evm.TU.supercontig_56.102, evm.TU.supercontig_56.114, evm.TU.supercontig_56.27, evm.TU.supercontig_56.30, evm.TU.supercontig_56.31, evm.TU.supercontig_56.51, evm.TU.supercontig_56.78, evm.TU.supercontig_56.94, evm.TU.supercontig_563.3, evm.TU.supercontig_57.12, evm.TU.supercontig_57.26, evm.TU.supercontig_57.49, evm.TU.supercontig_58.10, evm.TU.supercontig_58.105, evm.TU.supercontig_58.63, evm.TU.supercontig_58.64, evm.TU.supercontig_58.71, evm.TU.supercontig_58.77, evm.TU.supercontig_58.79,
evm.TU.supercontig_589.1, evm.TU.supercontig_59.119, evm.TU.supercontig_59.130, evm.TU.supercontig_59.15, evm.TU.supercontig_59.64, evm.TU.supercontig_59.7, evm.TU.supercontig_59.93, evm.TU.supercontig_592.1, evm.TU.supercontig_6.110, evm.TU.supercontig_6.122, evm.TU.supercontig_6.148, evm.TU.supercontig_6.169, evm.TU.supercontig_6.178, evm.TU.supercontig_6.185, evm.TU.supercontig_6.221, evm.TU.supercontig_6.224, evm.TU.supercontig_6.227, evm.TU.supercontig_6.228, evm.TU.supercontig_6.230, evm.TU.supercontig_6.231, evm.TU.supercontig_6.236, evm.TU.supercontig_6.254, evm.TU.supercontig_6.259, evm.TU.supercontig_6.267, evm.TU.supercontig_6.277,
evm.TU.supercontig_6.295, evm.TU.supercontig_6.348, evm.TU.supercontig_6.349, evm.TU.supercontig_6.368, evm.TU.supercontig_6.398, evm.TU.supercontig_6.401, evm.TU.supercontig_6.419, evm.TU.supercontig_6.432, evm.TU.supercontig_6.53, evm.TU.supercontig_6.54, evm.TU.supercontig_6.8, evm.TU.supercontig_6.93, evm.TU.supercontig_6.95, evm.TU.supercontig_60.1, evm.TU.supercontig_60.2, evm.TU.supercontig_60.31, evm.TU.supercontig_60.4, evm.TU.supercontig_60.59, evm.TU.supercontig_60.60, evm.TU.supercontig_60.86, evm.TU.supercontig_603.4, evm.TU.supercontig_604.5, evm.TU.supercontig_62.11, evm.TU.supercontig_62.142, evm.TU.supercontig_62.147,
evm.TU.supercontig_62.17, evm.TU.supercontig_62.170, evm.TU.supercontig_62.21, evm.TU.supercontig_62.32, evm.TU.supercontig_62.34, evm.TU.supercontig_62.42, evm.TU.supercontig_62.45, evm.TU.supercontig_62.5, evm.TU.supercontig_62.61, evm.TU.supercontig_62.77, evm.TU.supercontig_62.90, evm.TU.supercontig_622.1, evm.TU.supercontig_63.29, evm.TU.supercontig_64.103, evm.TU.supercontig_64.104, evm.TU.supercontig_64.111, evm.TU.supercontig_64.134, evm.TU.supercontig_64.159, evm.TU.supercontig_64.169, evm.TU.supercontig_64.22, evm.TU.supercontig_64.42, evm.TU.supercontig_64.49, evm.TU.supercontig_64.55, evm.TU.supercontig_64.6, evm.TU.supercontig_64.66,
evm.TU.supercontig_64.71, evm.TU.supercontig_648.1, evm.TU.supercontig_65.107, evm.TU.supercontig_65.109, evm.TU.supercontig_65.18, evm.TU.supercontig_65.20, evm.TU.supercontig_65.28, evm.TU.supercontig_65.56, evm.TU.supercontig_65.72, evm.TU.supercontig_65.76, evm.TU.supercontig_65.96, evm.TU.supercontig_66.109, evm.TU.supercontig_66.32, evm.TU.supercontig_66.34, evm.TU.supercontig_66.51, evm.TU.supercontig_66.52, evm.TU.supercontig_66.67, evm.TU.supercontig_66.71, evm.TU.supercontig_67.24, evm.TU.supercontig_67.77, evm.TU.supercontig_67.78, evm.TU.supercontig_69.18, evm.TU.supercontig_69.21, evm.TU.supercontig_69.39, evm.TU.supercontig_69.67,
evm.TU.supercontig_69.68, evm.TU.supercontig_69.8, evm.TU.supercontig_69.87, evm.TU.supercontig_7.103, evm.TU.supercontig_7.117, evm.TU.supercontig_7.171, evm.TU.supercontig_7.172, evm.TU.supercontig_7.187, evm.TU.supercontig_7.239, evm.TU.supercontig_7.240, evm.TU.supercontig_7.265, evm.TU.supercontig_7.30, evm.TU.supercontig_7.7, evm.TU.supercontig_7.8, evm.TU.supercontig_70.123, evm.TU.supercontig_70.41, evm.TU.supercontig_70.6, evm.TU.supercontig_70.63, evm.TU.supercontig_70.64, evm.TU.supercontig_70.69, evm.TU.supercontig_702.1, evm.TU.supercontig_71.14, evm.TU.supercontig_71.2, evm.TU.supercontig_71.51, evm.TU.supercontig_71.62,
evm.TU.supercontig_720.3, evm.TU.supercontig_73.15, evm.TU.supercontig_73.28, evm.TU.supercontig_73.57, evm.TU.supercontig_73.58, evm.TU.supercontig_73.7, evm.TU.supercontig_73.85, evm.TU.supercontig_737.3, evm.TU.supercontig_74.15, evm.TU.supercontig_74.67, evm.TU.supercontig_744.1, evm.TU.supercontig_75.103, evm.TU.supercontig_75.107, evm.TU.supercontig_75.108, evm.TU.supercontig_75.115, evm.TU.supercontig_75.12, evm.TU.supercontig_75.23, evm.TU.supercontig_75.60, evm.TU.supercontig_75.63, evm.TU.supercontig_75.66, evm.TU.supercontig_75.91, evm.TU.supercontig_75.95, evm.TU.supercontig_755.2, evm.TU.supercontig_756.4, evm.TU.supercontig_76.8,
evm.TU.supercontig_768.4, evm.TU.supercontig_77.29, evm.TU.supercontig_77.59, evm.TU.supercontig_77.70, evm.TU.supercontig_77.89, evm.TU.supercontig_775.2, evm.TU.supercontig_777.2, evm.TU.supercontig_78.2, evm.TU.supercontig_78.20, evm.TU.supercontig_78.71, evm.TU.supercontig_78.8, evm.TU.supercontig_79.14, evm.TU.supercontig_79.15, evm.TU.supercontig_79.38, evm.TU.supercontig_79.64, evm.TU.supercontig_8.111, evm.TU.supercontig_8.113, evm.TU.supercontig_8.118, evm.TU.supercontig_8.119, evm.TU.supercontig_8.135, evm.TU.supercontig_8.146, evm.TU.supercontig_8.17, evm.TU.supercontig_8.192, evm.TU.supercontig_8.199, evm.TU.supercontig_8.204,
evm.TU.supercontig_8.208, evm.TU.supercontig_8.220, evm.TU.supercontig_8.221, evm.TU.supercontig_8.23, evm.TU.supercontig_8.249, evm.TU.supercontig_8.257, evm.TU.supercontig_8.67, evm.TU.supercontig_8.7, evm.TU.supercontig_8.85, evm.TU.supercontig_8.97, evm.TU.supercontig_80.121, evm.TU.supercontig_80.35, evm.TU.supercontig_80.48, evm.TU.supercontig_80.55, evm.TU.supercontig_80.56, evm.TU.supercontig_80.77, evm.TU.supercontig_807.5, evm.TU.supercontig_81.119, evm.TU.supercontig_81.145, evm.TU.supercontig_81.146, evm.TU.supercontig_81.83, evm.TU.supercontig_81.90, evm.TU.supercontig_813.1, evm.TU.supercontig_813.2, evm.TU.supercontig_817.1,
evm.TU.supercontig_82.45, evm.TU.supercontig_82.5, evm.TU.supercontig_83.8, evm.TU.supercontig_83.80, evm.TU.supercontig_83.81, evm.TU.supercontig_83.9, evm.TU.supercontig_83.97, evm.TU.supercontig_84.105, evm.TU.supercontig_84.115, evm.TU.supercontig_84.116, evm.TU.supercontig_84.124, evm.TU.supercontig_84.26, evm.TU.supercontig_84.27, evm.TU.supercontig_84.28, evm.TU.supercontig_84.44, evm.TU.supercontig_84.52, evm.TU.supercontig_84.58, evm.TU.supercontig_84.83, evm.TU.supercontig_84.92, evm.TU.supercontig_85.118, evm.TU.supercontig_85.122, evm.TU.supercontig_85.131, evm.TU.supercontig_85.44, evm.TU.supercontig_85.45, evm.TU.supercontig_85.50,
evm.TU.supercontig_85.83, evm.TU.supercontig_854.3, evm.TU.supercontig_86.33, evm.TU.supercontig_86.4, evm.TU.supercontig_86.40, evm.TU.supercontig_86.41, evm.TU.supercontig_87.109, evm.TU.supercontig_87.111, evm.TU.supercontig_87.62, evm.TU.supercontig_87.94, evm.TU.supercontig_87.98, evm.TU.supercontig_877.1, evm.TU.supercontig_878.1, evm.TU.supercontig_88.13, evm.TU.supercontig_885.1, evm.TU.supercontig_888.1, evm.TU.supercontig_89.68, evm.TU.supercontig_89.74, evm.TU.supercontig_9.104, evm.TU.supercontig_9.109, evm.TU.supercontig_9.117, evm.TU.supercontig_9.124, evm.TU.supercontig_9.134, evm.TU.supercontig_9.135, evm.TU.supercontig_9.15,
evm.TU.supercontig_9.186, evm.TU.supercontig_9.214, evm.TU.supercontig_9.227, evm.TU.supercontig_9.241, evm.TU.supercontig_9.322, evm.TU.supercontig_9.342, evm.TU.supercontig_9.356, evm.TU.supercontig_9.357, evm.TU.supercontig_9.360, evm.TU.supercontig_9.361, evm.TU.supercontig_9.49, evm.TU.supercontig_9.53, evm.TU.supercontig_9.90, evm.TU.supercontig_90.16, evm.TU.supercontig_90.47, evm.TU.supercontig_91.1, evm.TU.supercontig_91.29, evm.TU.supercontig_91.51, evm.TU.supercontig_91.79, evm.TU.supercontig_92.90, evm.TU.supercontig_928.1, evm.TU.supercontig_93.2, evm.TU.supercontig_93.6, evm.TU.supercontig_94.3, evm.TU.supercontig_94.57,
evm.TU.supercontig_94.80, evm.TU.supercontig_95.14, evm.TU.supercontig_95.31, evm.TU.supercontig_95.35, evm.TU.supercontig_95.53, evm.TU.supercontig_95.78, evm.TU.supercontig_953.3, evm.TU.supercontig_954.2, evm.TU.supercontig_96.42, evm.TU.supercontig_96.60, evm.TU.supercontig_97.105, evm.TU.supercontig_97.66, evm.TU.supercontig_970.1, evm.TU.supercontig_98.11, evm.TU.supercontig_98.12, evm.TU.supercontig_98.15, evm.TU.supercontig_98.16, evm.TU.supercontig_98.27, evm.TU.supercontig_98.43, evm.TU.supercontig_98.45, evm.TU.supercontig_98.69, evm.TU.supercontig_99.3, evm.TU.supercontig_99.36, evm.TU.supercontig_99.52, evm.TU.supercontig_99.54,
gevm.TU.contig_24748.6, gevm.TU.contig_25723.1, gevm.TU.contig_26396.1, gevm.TU.contig_26396.2, gevm.TU.contig_26789.5, gevm.TU.contig_27491.1, gevm.TU.contig_27553.1, gevm.TU.contig_27553.2, gevm.TU.contig_27582.2, gevm.TU.contig_28291.2, gevm.TU.contig_28770.3, gevm.TU.contig_28877.3, gevm.TU.contig_29962.2, gevm.TU.contig_30173.1, gevm.TU.contig_30463.3, gevm.TU.contig_30677.1, gevm.TU.contig_30825.3, gevm.TU.contig_30912.1, gevm.TU.contig_31068.3, gevm.TU.contig_31071.2, gevm.TU.contig_31274.1, gevm.TU.contig_31432.2, gevm.TU.contig_31806.1, gevm.TU.contig_32337.1, gevm.TU.contig_32743.1,
gevm.TU.contig_33004.2, gevm.TU.contig_34456.2, gevm.TU.contig_34457.1, gevm.TU.contig_34651.2, gevm.TU.contig_40521.2, gevm.TU.contig_40543.1, gevm.TU.contig_42550.1, gevm.TU.contig_42550.3, gevm.TU.contig_42663.2

Regulon: evm.TU.supercontig_44.71 targets
